Ubiquinone biosynthesis in Plasmodium vivax Sal-1

Class: Cofactor biosynthesis. Proteins placed by automatic annotation (unreviewed entries).

Member: 2-methoxy-6-polyprenyl-1,4-benzoquinol methylase (EC 2.1.1.201). Genes: PVX_003675 (A5KBJ7)
  a 2-methoxy-6-(all-trans-polyprenyl)benzene-1,4-diol + S-adenosyl-L-methionine = a 5-methoxy-2-methyl-3-(all-trans-polyprenyl)benzene-1,4-diol + S-adenosyl-L-homocysteine + H(+) [RHEA:28286]
